# Ascorbate and aldarate metabolism - Cyclobacterium xiamenense
KEGG pathway cxi00053
Organism: Cyclobacterium xiamenense (Prokaryotes > Bacteria > Bacteroidota > Cyclobacterium)
The steps and any description are KEGG's general ones. This genome's genes are matched to them by orthology.
Only part of this genome's gene assignments is listed here.
Class: Metabolism > Carbohydrate metabolism

Reactions
- beta-D-Glucuronoside => D-Glucuronate. H2O + beta-D-Glucuronoside <=> D-Glucuronate + Alcohol (R01478, EC 3.2.1.31). Catalysed by beta-glucuronidase: uidA (ABWH99_02740).
- UDP-glucuronate <=> UDP-D-galacturonate (R01385, EC 5.1.3.6). Catalysed by UDP-glucuronate 4-epimerase: ABWH99_07475.
- D-Glucarate <=> 5-Dehydro-4-deoxy-D-glucarate. D-Glucarate <=> 5-Dehydro-4-deoxy-D-glucarate + H2O (R02752, EC 4.2.1.40). Catalysed by glucarate dehydratase: ABWH99_12485.
- D-Glucarate <=> 2-Dehydro-3-deoxy-D-glucarate. D-Glucarate <=> 2-Dehydro-3-deoxy-D-glucarate + H2O (R08056, EC 4.2.1.40). Catalysed by glucarate dehydratase: ABWH99_12485.
- 3-Dehydro-L-gulonate <=> (4R,5S)-4,5,6-Trihydroxy-2,3-dioxohexanoate. 3-Dehydro-L-gulonate + NAD+ <=> (4R,5S)-4,5,6-Trihydroxy-2,3-dioxohexanoate + NADH + H+ (R02637, EC 1.1.1.130). Catalysed by 3-dehydro-L-gulonate 2-dehydrogenase: yiaK (ABWH99_19030).
- 3-Dehydro-L-gulonate <=> (4R,5S)-4,5,6-Trihydroxy-2,3-dioxohexanoate. 3-Dehydro-L-gulonate + NADP+ <=> (4R,5S)-4,5,6-Trihydroxy-2,3-dioxohexanoate + NADPH + H+ (R02639, EC 1.1.1.130). Catalysed by 3-dehydro-L-gulonate 2-dehydrogenase: yiaK.

Modules complete in this genome
- UDP-GlcA/GalA biosynthesis, UDP-Glc => UDP-GlcA => UDP-GalA (M00999)
